Vesicle trafficking > post-Golgi trafficking > vesicle tethering > TRAPP-III-complex-specific components > component TRAPPC12
Lactuca sativa, MapMan bin assignment (PLAZA 5.0)

Identifier: 22.3.4.7.3
Parent bin: Vesicle trafficking > post-Golgi trafficking > vesicle tethering > TRAPP-III-complex-specific components

Genes assigned to this bin (2):
- Lsat_1_v5_gn_2_67800
- Lsat_1_v5_gn_4_21220
